Organism: Tsukamurella spumae. Proteins placed by automatic annotation (unreviewed entries).

Member: ribonucleoside-diphosphate reductase (EC 1.17.4.1). Genes: nrdF (HF999_15700, A0A846X2G2), nrdF (HF999_14500, A0A846X2L9), nrdE (HF999_14600, A0A846X2N7)
  a 2'-deoxyribonucleoside 5'-diphosphate + [thioredoxin]-disulfide + H2O = a ribonucleoside 5'-diphosphate + [thioredoxin]-dithiol [RHEA:23252]

Pathway: DNA replication (genetic information processing) in Tsukamurella spumae.
